eriodictyol C-glucosylation

Organism: Capsicum annuum
Source: CannuumCyc enzyme list, placed on PMN pathways by enzyme name (computationally predicted pathway/genome database)

Steps:
1. (2S)-eriodictyol + a reduced [NADPH-hemoprotein reductase] + dioxygen + H+ => 2-hydroxyeriodictyol + an oxidized [NADPH-hemoprotein reductase] + H2O (EC 1.14.14.162; RXN-14077)
   no enzyme is linked to this step in the database
2. 2-hydroxyeriodictyol <=> 1-(3,4-dihydroxyphenyl)-3-(2,4,6-trihydroxyphenyl)propane-1,3-dione + H+ (RXN-14078; spontaneous)
3. UDP-α-D-glucose + 1-(3,4-dihydroxyphenyl)-3-(2,4,6-trihydroxyphenyl)propane-1,3-dione => 1-(3,4-dihydroxyphenyl)-3-(3-C-glucosyl-2,4,6-trihydroxyphenyl)propane-1,3-dione + UDP + H+ (EC 2.4.1.360; RXN-14079)
   enzyme: 1-(3,4-dihydroxyphenyl)-3-(2,4,6-trihydroxyphenyl)propane-1,3-dione 3-C-glucosyltransferase, encoded by CA02g27780, CA02g27790, CA02g27810
4. 1-(3,4-dihydroxyphenyl)-3-(3-C-glucosyl-2,4,6-trihydroxyphenyl)propane-1,3-dione => isoorientin + H2O (EC 4.2.1.M14; RXN-14081)
   no enzyme is linked to this step in the database
5. 1-(3,4-dihydroxyphenyl)-3-(3-C-glucosyl-2,4,6-trihydroxyphenyl)propane-1,3-dione => orientin + H2O (EC 4.2.1.M14; RXN-14082)
   no enzyme is linked to this step in the database
   follows step 3

Genes (3): CA02g27780, CA02g27790, CA02g27810

Identifier: PWY-7188
Synonyms: eriodictyol C-glucosylation
Pathway class: Flavone Biosynthesis
Linked pathways: (2S)-eriodictyol -> luteolin biosynthesis
Expected taxonomic range: Viridiplantae
Expected taxonomic range: Viridiplantae
References: PMID 17404902, 1824129, 16651765, 12026171, 11172671, 20647377, 19411659, 16494903

Summary (from the reference record of this pathway):
C-glycosides are widespread in the plant kingdom and have been shown to occur in at least 20 families of angiosperms. Moreover, they have also been found in insects and microbes [PMID 17404902] and are attributed to a broad range of biological activities. They act as antioxidants [PMID 1824129], show antimicrobial activity [PMID 16651765], facilitate mycorrhizal symbioses [PMID 12026171], screen and protect from UV and are valuable agents in preventing lipoprotein oxidation and cancer development [PMID 11172671] in humans. C-glycosideflavonoids represent the largest group of C-glycosides and are especially dominant in cereals such as maize, wheat and rice [PMID 17404902]. The special attachment of the aglycone directly to the C1 of the pyranose ring of a sugar confers high structural stability to the C-glycosides which even withstand acidic treatment. The pathway has been shown to proceed via 2-hydroxyflavanone precursors. This first committed reaction of the pathway is catalyzed by a flavanone 2-hydroxylase which hydoxylates the corresponding flavanones [PMID 20647377]. The C-glycosyltransferase only acts on the open form of the 2-hydroxyflavanones, i.e. dibenzoylmethane tautomers which are subsequently glycosylated in either the 6C or 8C position of the A ring [PMID 19411659]. In vitro experiments showed that upon acidic treatment the 2-hydroxyflavanone glucosides were dehydrated to the corresponding flavones forming a mixture of 6C and 8C-glycosylflavones. However, in planta experiments demonstrated the existence of a C-glycosylflavanone dehydratase which preferentially catalyzed the formation of 6C-glycosylflavones [PMID 19411659]. C-glycosylflavones extracted from rice revealed a pattern of β-D-glucose attached to 6C and β-D-arabinopyranose attached to 8C of the A-ring whereas in wheat the pattern was β-D-glucose in 6C and β-D-xylopyranose in the 8C position [PMID 16494903]. To date the characterized C-glycosyltransferases only act on UDP-α-D-glucose in vitro [PMID 19411659] and the question whether or not one or more C-glycosyltransferases are involved in the pathway remains to be shown. Besides orientin and isoorientin various other C-glycosylflavones in cereals are produced from either (2S)-naringenin (see C-glycosylflavone biosynthesis I) or (2S)-pinocembrin (see C-glycosylflavone biosynthesis III).
